superpathway of indole-3-acetate conjugate biosynthesis

Organism: Zea mays M162W
Source: MaizeGDB_E2P2_M162W E2P2 pathway table (computationally predicted pathway/genome database)

Reactions in order:
1. UDP-α-D-glucose + (indol-3-yl)acetate => indole-3-acetyl-β-1-D-glucose + UDP (EC 2.4.1.121; 2.4.1.121-RXN)
   enzyme: indole-3-acetate beta-glucosyltransferase, encoded by Zm00033ab056510

Genes (1): Zm00033ab056510

Identifier: PWY-1782
Synonyms: superpathway of IAA conjugation; superpathway of indole-3-acetic acid conjugate biosynthesis; superpathway of IAA conjugate biosynthesis
Pathway class: Indole-3-acetate Inactivation
Linked pathways: (indol-3-yl)acetate -> indole-3-acetate biosynthesis II
Evidence in the reference record: experimental
References: PMID 9733548

Summary (from the reference record of this pathway):
There are at least two types of IAA conjugates: ester and amide conjugates. The ester conjugates are formed with sugars or polyols through an oxygen bridge, whereas the amide conjugates are formed with amino acids or polypeptides through an amide bond. The content of conjugates varies among different plants. Arabidopsis leaves contain predominantly amide conjugates while maize has been shown to possess various ester conjugates. IAA-polypeptides are proposed to constitute the bulk fraction of amide conjugates in Arabidopsis. A 35kDa protein covalently linked with IAA was detected using the bean IAP1 protein probe [PMID 11830675]. In addition to the amide conjugates IAA-glucose has been detected in Arabidopsis leaves. It is thought IAA-glucose is an intermediate in IAA metabolism. Unlike what is known in maize, the next coupling reaction has not been identified for IAA-glucose. Although considerable studies (esp. radio tracer experiments) have been carried out in the area of IAA amide conjugate biosynthesis in Arabidopsis, enzymes and enzymatic reactions are poorly characterized.
